A KEGG organism pathway
Organism: Azospirillum brasilense Az39 (Prokaryotes > Bacteria > Alphaproteobacteria > Azospirillum)
Derived from the reference map by orthology, which does not show that the pathway is active here.

Genes:
- ABAZ39_01470: glycosyl transferase [K03208]
- ABAZ39_07120: glycosyl transferase [K03208]
- ABAZ39_03310: alginate biosynthesis protein [K19294]
- ABAZ39_23810: hypothetical protein [K20997]
- ABAZ39_28620: hypothetical protein [K20997]
- ABAZ39_09760: serine acetyltransferase [K00640; EC 2.3.1.30]
- ABAZ39_10090: serine acetyltransferase [K00640; EC 2.3.1.30]
- ABAZ39_26005: serine acetyltransferase [K00640; EC 2.3.1.30]
- ABAZ39_31305: serine acetyltransferase [K00640; EC 2.3.1.30]
- ABAZ39_17700: glycosyl transferase [K16555; EC 2.4.-.-]

Name of this pathway: Exopolysaccharide biosynthesis - Azospirillum brasilense Az39
KEGG pathway abq00543
Class: Metabolism > Glycan biosynthesis and metabolism

Extracellular polysaccharides or exopolysaccharides (EPS) are diverse macromolecules synthesized by microorganisms and secreted into the surrounding environment. Major parts of biofilms for bacterial communities are formed by exopolysaccharides, such as colonic acid, alginate, Psl polysaccharide, poly-N-acetyl-glucosamine and vibrio polysaccharide. Other examples of EPSs include amylovoran and stewartan in plant-pathogenic bacteria, as well as industrially used xanthan.
